Gut microbiome atlas model msp_1853: Biotin metabolism
Organism: unclassified Elusimicrobia (metagenomic species pangenome msp_1853)
3 reactions.
The model file names no subsystems; reactions are grouped by the subsystem or pathway that their identifiers have in BiGG, VMH, KEGG or MetaCyc, so a group may be only a fragment of its pathway.

- PPi + Biotinyl-5-AMP → ATP + H+ + BIOT in the cytosol. Biotin:CoA ligase (AMP-forming) (EC 6.2.1.11, 6.3.4.9, 6.3.4.10, 6.3.4.11, 6.3.4.15), no gene assigned.
- L-Alanine + H+ + Pimeloyl-CoA → CoA + CO2 + 8-Amino-7-oxononanoate in the cytosol. 6-Carboxyhexanoyl-CoA:L-alanine C-carboxyhexanoyltransferase (EC 2.3.1.47), no gene assigned.
- Biotinyl-5-AMP + Apo-[carboxylase] → AMP + Holo-[carboxylase] in the cytosol. Biotinyl-5'-AMP:apo-[carboxylase] ligase (AMP-forming) (EC 6.3.4.9, 6.3.4.10, 6.3.4.11, 6.3.4.15), no gene assigned.